Organism: Physcomitrium patens
Source: MapMan bin assignment (MapMan store resource 542)

Component uS2m (1):
q1xgc8|q1xgc8_phypa

Component uS11m (1):
q1xg93|q1xg93_phypa

Component uS12m (1):
q1xgb3|q1xgb3_phypa

Component uS13c or uS13m (4):
q1xg94|q1xg94_phypa, pp3c22_5010v3.1, pp3c15_6860v3.1, pp3c24_11830v3.1

Component uS14m (1):
q1xg96|q1xg96_phypa

Component uS15m (1):
pp3c1_21620v3.1

Component bS16m (4):
pp3c11_14140v3.1, pp3c1_7830v3.1, pp3c2_38140v3.1, pp3c2_38160v3.1

Component uS17m (1):
pp3c1_39230v3.1

Component bS18m (1):
pp3c9_1670v3.1

Component uS19m (2):
pp3c3_35760v3.1, q1xga0|q1xga0_phypa

Component bS21m or bS21c (1):
pp3c17_22920v3.1

Component mS22 (1):
pp3c9_6890v3.1

Component mS23 (1):
pp3c14_7320v3.1

Component mS29 (1):
pp3c11_22290v3.1

Component mS33 (1):
pp3c15_4210v3.1

Component mS34 (1):
pp3c9_8860v3.1

Component mS35 (1):
pp3c18_10090v3.1

Component uS4m (1):
q1xgc3|q1xgc3_phypa

Component mS82 (1):
pp3c15_6340v3.1

Component mS83 (2):
pp3c14_7470v3.1 pp3c14_15200v3.1

Component mS84 (1):
pp3c12_26140v3.1

Component mS86 (1):
pp3c21_6850v3.1

Component mS87 (1):
pp3c6_8090v3.1

Component uS5m (1):
pp3c8_16260v3.1

Component uS6m (1):
pp3c3_21570v3.1

Component uS7m (1):
q1xgb2|q1xgb2_phypa

Component uS9m (1):
pp3c4_6350v3.1

Component uS10m (1):
pp3c3_3090v3.1

MapMan bin: Protein biosynthesis > organelle machinery > mitochondrial ribosome biogenesis > small ribosomal subunit proteome
Identifier: 17.6.1.3
Parent bin: Protein biosynthesis > organelle machinery > mitochondrial ribosome biogenesis
Child terms with annotated genes: Protein biosynthesis > organelle machinery > mitochondrial ribosome biogenesis > small ribosomal subunit proteome > component uS2m (1); Protein biosynthesis > organelle machinery > mitochondrial ribosome biogenesis > small ribosomal subunit proteome > component uS11m (1); Protein biosynthesis > organelle machinery > mitochondrial ribosome biogenesis > small ribosomal subunit proteome > component uS12m (1); Protein biosynthesis > organelle machinery > mitochondrial ribosome biogenesis > small ribosomal subunit proteome > component uS13c or uS13m (4); Protein biosynthesis > organelle machinery > mitochondrial ribosome biogenesis > small ribosomal subunit proteome > component uS14m (1); Protein biosynthesis > organelle machinery > mitochondrial ribosome biogenesis > small ribosomal subunit proteome > component uS15m (1); Protein biosynthesis > organelle machinery > mitochondrial ribosome biogenesis > small ribosomal subunit proteome > component bS16m (4); Protein biosynthesis > organelle machinery > mitochondrial ribosome biogenesis > small ribosomal subunit proteome > component uS17m (1); Protein biosynthesis > organelle machinery > mitochondrial ribosome biogenesis > small ribosomal subunit proteome > component bS18m (1); Protein biosynthesis > organelle machinery > mitochondrial ribosome biogenesis > small ribosomal subunit proteome > component uS19m (2); Protein biosynthesis > organelle machinery > mitochondrial ribosome biogenesis > small ribosomal subunit proteome > component bS21m or bS21c (1); Protein biosynthesis > organelle machinery > mitochondrial ribosome biogenesis > small ribosomal subunit proteome > component mS22 (1); Protein biosynthesis > organelle machinery > mitochondrial ribosome biogenesis > small ribosomal subunit proteome > component mS23 (1); Protein biosynthesis > organelle machinery > mitochondrial ribosome biogenesis > small ribosomal subunit proteome > component mS29 (1); Protein biosynthesis > organelle machinery > mitochondrial ribosome biogenesis > small ribosomal subunit proteome > component mS33 (1); Protein biosynthesis > organelle machinery > mitochondrial ribosome biogenesis > small ribosomal subunit proteome > component mS34 (1); Protein biosynthesis > organelle machinery > mitochondrial ribosome biogenesis > small ribosomal subunit proteome > component mS35 (1); Protein biosynthesis > organelle machinery > mitochondrial ribosome biogenesis > small ribosomal subunit proteome > component uS4m (1); Protein biosynthesis > organelle machinery > mitochondrial ribosome biogenesis > small ribosomal subunit proteome > component mS82 (1); Protein biosynthesis > organelle machinery > mitochondrial ribosome biogenesis > small ribosomal subunit proteome > component mS83 (2); Protein biosynthesis > organelle machinery > mitochondrial ribosome biogenesis > small ribosomal subunit proteome > component mS84 (1); Protein biosynthesis > organelle machinery > mitochondrial ribosome biogenesis > small ribosomal subunit proteome > component mS86 (1); Protein biosynthesis > organelle machinery > mitochondrial ribosome biogenesis > small ribosomal subunit proteome > component mS87 (1); Protein biosynthesis > organelle machinery > mitochondrial ribosome biogenesis > small ribosomal subunit proteome > component uS5m (1); Protein biosynthesis > organelle machinery > mitochondrial ribosome biogenesis > small ribosomal subunit proteome > component uS6m (1); Protein biosynthesis > organelle machinery > mitochondrial ribosome biogenesis > small ribosomal subunit proteome > component uS7m (1); Protein biosynthesis > organelle machinery > mitochondrial ribosome biogenesis > small ribosomal subunit proteome > component uS9m (1); Protein biosynthesis > organelle machinery > mitochondrial ribosome biogenesis > small ribosomal subunit proteome > component uS10m (1)
